A KEGG organism pathway
Organism: Staphylococcus equorum (Prokaryotes > Bacteria > Bacilli > Staphylococcus)
Derived from the reference map by orthology, which does not show that the pathway is active here.
Only part of this genome's gene assignments is listed here.

Reactions:
- 1-Acyl-sn-glycerol 3-phosphate => Phosphatidate. Phosphatidate + CoA <=> 1-Acyl-sn-glycerol 3-phosphate + Acyl-CoA (R02241, EC 2.3.1.51). Catalysed by 1-acyl-sn-glycerol-3-phosphate acyltransferase: SE1039_15500.
- Glycerol => sn-Glycerol 3-phosphate. ATP + Glycerol <=> ADP + sn-Glycerol 3-phosphate (R00847, EC 2.7.1.30). Catalysed by glycerol kinase: SE1039_11270.
- Acyl phosphate + sn-Glycerol 3-phosphate => 1-Acyl-sn-glycerol 3-phosphate. Acyl phosphate + sn-Glycerol 3-phosphate <=> 1-Acyl-sn-glycerol 3-phosphate + Orthophosphate (R12241, EC 2.3.1.275). Catalysed by acyl phosphate:glycerol-3-phosphate acyltransferase: SE1039_11810.
- 1,2-Diacyl-sn-glycerol => Phosphatidate. ATP + 1,2-Diacyl-sn-glycerol <=> ADP + Phosphatidate (R02240, EC 2.7.1.107). Catalysed by diacylglycerol kinase (ATP): SE1039_16860.
- 1,2-Diacyl-sn-glycerol => 3-D-Glucosyl-1,2-diacylglycerol. UDP-glucose + 1,2-Diacyl-sn-glycerol <=> UDP + 3-D-Glucosyl-1,2-diacylglycerol (R02689, EC 2.4.1.315). Catalysed by processive 1,2-diacylglycerol beta-glucosyltransferase: SE1039_07720.
- 3-D-Glucosyl-1,2-diacylglycerol => Diglucosyldiacylglycerol. 3-D-Glucosyl-1,2-diacylglycerol + UDP-glucose <=> Diglucosyldiacylglycerol + UDP (R04377, EC 2.4.1.315). Catalysed by processive 1,2-diacylglycerol beta-glucosyltransferase: SE1039_07720.
- Diglucosyldiacylglycerol => Glycerophosphoglycoglycerolipid. Phosphatidylglycerol + Diglucosyldiacylglycerol <=> 1,2-Diacyl-sn-glycerol + Glycerophosphoglycoglycerolipid (R05081, EC 2.7.8.20). Catalysed by lipoteichoic acid synthase: SE1039_05420.
- alpha-Kojibiosyldiacylglycerol => Glycerophosphoglycoglycerolipid. Phosphatidylglycerol + alpha-Kojibiosyldiacylglycerol <=> 1,2-Diacyl-sn-glycerol + Glycerophosphoglycoglycerolipid (R10849, EC 2.7.8.20). Catalysed by lipoteichoic acid synthase: SE1039_05420.
- Glycerone => Glycerone phosphate. Phosphoenolpyruvate + Glycerone <=> Pyruvate + Glycerone phosphate (R01012, EC 2.7.1.121). Catalysed by phosphoenolpyruvate---glycerone phosphotransferase subunit DhaK: SE1039_04780, SE1039_20480; phosphoenolpyruvate---glycerone phosphotransferase subunit DhaL: SE1039_04790, SE1039_20470; phosphoenolpyruvate---glycerone phosphotransferase subunit DhaM: SE1039_04800.
- D-Glyceraldehyde <=> D-Glycerate. D-Glyceraldehyde + NAD+ + H2O <=> D-Glycerate + NADH + H+ (R01752, EC 1.2.1.3). Catalysed by aldehyde dehydrogenase (NAD+): SE1039_18120.
- D-Glycerate => 2-Phospho-D-glycerate. D-Glycerate + ATP <=> 2-Phospho-D-glycerate + ADP (R08572, EC 2.7.1.165). Catalysed by glycerate 2-kinase: SE1039_00510, SE1039_05690, SE1039_23780.
- Glycerol <=> D-Glyceraldehyde. Glycerol + NADP+ <=> D-Glyceraldehyde + NADPH + H+ (R01041, EC 1.1.1.2). Catalysed by alcohol dehydrogenase (NADP+): SE1039_25670.
- Acyl-[acyl-carrier protein] => Acyl phosphate. Acyl-[acyl-carrier protein] + Orthophosphate <=> Acyl phosphate + Acyl-carrier protein (R12240, EC 2.3.1.274). Catalysed by phosphate acyltransferase: SE1039_10450.

Name of this pathway: Glycerolipid metabolism - Staphylococcus equorum
KEGG pathway seqo00561
Class: Metabolism > Lipid metabolism
